Glycolysis / Gluconeogenesis in Eubacterium ruminantium ATCC 17233
Subsystem of EMBL GEMs Eubacterium ruminantium ATCC 17233, a genome-scale metabolic model of Eubacterium ruminantium ATCC 17233. It holds 19 reactions and 25 genes.
The model file names no subsystems; reactions are grouped by the subsystem or pathway that their identifiers have in BiGG, VMH, KEGG or MetaCyc, so a group may be only a fragment of its pathway.

1. Enolase, EC 4.2.1.11
   D-Glycerate 2-phosphate ⇌ H2O + Phosphoenolpyruvate  (cytosol)
   Genes: WP_078787185.1

2. Pyruvate kinase, EC 2.7.1.40
   ADP + H+ + Phosphoenolpyruvate → ATP + Pyruvate  (cytosol)
   Genes: WP_078785855.1 or WP_078787990.1

3. L-lactate dehydrogenase, EC 1.1.1.27
   L-Lactate + NAD+ ⇌ H+ + NADH + Pyruvate  (cytosol)
   Genes: WP_078787604.1 or WP_078788284.1

4. Glucose 6 phosphate isomerase, EC 5.3.1.9
   Beta D glucose 6 phosphate ⇌ D-Fructose 6-phosphate  (cytosol)

5. Phosphofructokinase, EC 2.7.1.11
   ATP + D-Fructose 6-phosphate → ADP + D-Fructose 1,6-bisphosphate + H+  (cytosol)
   Genes: WP_078786002.1

6. Fructose-bisphosphate aldolase, EC 4.1.2.13
   D-Fructose 1,6-bisphosphate ⇌ Dihydroxyacetone phosphate + Glyceraldehyde 3-phosphate  (cytosol)
   Genes: WP_078787423.1

7. Triose-phosphate isomerase, EC 5.3.1.1
   Dihydroxyacetone phosphate ⇌ Glyceraldehyde 3-phosphate  (cytosol)
   Genes: WP_078787011.1

8. Glyceraldehyde-3-phosphate dehydrogenase, EC 1.2.1.59
   Glyceraldehyde 3-phosphate + NAD+ + Phosphate ⇌ 3-Phospho-D-glyceroyl phosphate + H+ + NADH  (cytosol)
   Genes: WP_078787013.1

9. Phosphoglycerate kinase, EC 2.7.2.3
   3-Phospho-D-glycerate + ATP ⇌ 3-Phospho-D-glyceroyl phosphate + ADP  (cytosol)
   Genes: WP_078787012.1

10. Fructose-bisphosphatase, EC 3.1.3.11
   D-Fructose 1,6-bisphosphate + H2O → D-Fructose 6-phosphate + Phosphate  (cytosol)
   Genes: WP_078787137.1

11. Glucose-6-phosphate isomerase, EC 5.3.1.9
   D-Glucose 6-phosphate ⇌ D-Fructose 6-phosphate  (cytosol)
   Genes: WP_078786141.1

12. Phosphoglycerate mutase, EC 5.4.2.12
   D-Glycerate 2-phosphate ⇌ 3-Phospho-D-glycerate  (cytosol)
   Genes: WP_078785783.1 or WP_078787526.1 or WP_078788143.1

13. Glucose-6-phosphate phosphatase, EC 3.1.3.9
   D-Glucose 6-phosphate + H2O → D-Glucose + Phosphate  (cytosol)
   Genes: WP_078785707.1 or WP_078788098.1

14. Hexokinase (D-glucose:ATP), EC 2.7.1.2
   ATP + D-Glucose → ADP + D-Glucose 6-phosphate + H+  (cytosol)
   Genes: WP_078785781.1

15. 1,4-alpha-glucan branching enzyme (glycogen -> bglycogen), EC 2.4.1.18
   Glycogen → Branching glycogen  (cytosol)
   Genes: WP_078786584.1 or WP_078787057.1

16. Glycogen phosphorylase, EC 2.4.1.1
   Branching glycogen + Phosphate → D-Glucose 1-phosphate  (cytosol)
   Genes: WP_078786311.1 or WP_078787972.1

17. Glucose-1-phosphate adenylyltransferase, EC 2.7.7.27
   ATP + D-Glucose 1-phosphate + H+ → ADPglucose + Diphosphate  (cytosol)
   Genes: WP_078786169.1 or WP_078786170.1

18. Glycogen synthase (ADPGlc), EC 2.4.1.21
   ADPglucose → ADP + Glycogen + H+  (cytosol)
   Genes: WP_078787126.1

19. Glycogen phosphorylase
   Glycogen + Phosphate → D-Glucose 1-phosphate  (cytosol)
   Genes: WP_078786311.1 or WP_078787057.1 or WP_078787972.1